Pathway: Base excision repair - Cellulophaga algicola
KEGG pathway cao03410
Organism: Cellulophaga algicola (Prokaryotes > Bacteria > Bacteroidota > Cellulophaga)
The steps and any description are KEGG's general ones. This genome's genes are matched to them by orthology.
Class: Genetic Information Processing > Replication and repair

[Genes]
- Celal_3451: DNA-(apurinic or apyrimidinic site) lyase [K10773; EC 3.2.2.-, 4.2.99.18]
- Celal_3828: Uracil-DNA glycosylase [K03648; EC 3.2.2.27]
- Celal_1094: A/G-specific DNA-adenine glycosylase [K03575; EC 3.2.2.31]
- Celal_1048: DNA-3-methyladenine glycosylase I [K01246; EC 3.2.2.20]
- Celal_1168: exodeoxyribonuclease III Xth [K01142; EC 3.1.11.2]
- Celal_3039: exodeoxyribonuclease III Xth [K01142; EC 3.1.11.2]
- Celal_2048: DNA polymerase I [K02335; EC 2.7.7.7]
- Celal_1312: exonuclease RecJ [K07462; EC 3.1.-.-]
- Celal_4278: DNA ligase [K01972; EC 6.5.1.2]
